A KEGG organism pathway
Organism: Aquipseudomonas campi (Prokaryotes > Bacteria > other Gammaproteobacteria > Aquipseudomonas)
Genes are placed on KEGG's reference pathway by orthology. The organism may not use every step.

[Reaction sequence 1]
(1) Pyruvate => (S)-2-Acetolactate. (S)-2-Acetolactate + CO2 <=> 2 Pyruvate (R00226, EC 2.2.1.6). Catalysed by acetolactate synthase I/II/III large subunit: HNE05_02415; acetolactate synthase I/III small subunit: ilvN (HNE05_02420).
(2) (S)-2-Acetolactate <=> 3-Hydroxy-3-methyl-2-oxobutanoic acid (R05071, EC 1.1.1.86). Catalysed by ketol-acid reductoisomerase: ilvC (HNE05_02425).
(3) 3-Hydroxy-3-methyl-2-oxobutanoic acid <=> (R)-2,3-Dihydroxy-3-methylbutanoate. (R)-2,3-Dihydroxy-3-methylbutanoate + NADP+ <=> 3-Hydroxy-3-methyl-2-oxobutanoic acid + NADPH + H+ (R04440, EC 1.1.1.86). Catalysed by ketol-acid reductoisomerase: ilvC.
* Alternative to steps 2-3: (S)-2-Acetolactate => (R)-2,3-Dihydroxy-3-methylbutanoate. (R)-2,3-Dihydroxy-3-methylbutanoate + NADP+ <=> (S)-2-Acetolactate + NADPH + H+ (R04439, EC 1.1.1.86). Catalysed by ketol-acid reductoisomerase: ilvC.
(4) (R)-2,3-Dihydroxy-3-methylbutanoate => 3-Methyl-2-oxobutanoic acid. (R)-2,3-Dihydroxy-3-methylbutanoate <=> 3-Methyl-2-oxobutanoic acid + H2O (R04441, EC 4.2.1.9). Catalysed by dihydroxy-acid dehydratase: ilvD (HNE05_19235).
(5) 3-Methyl-2-oxobutanoic acid => L-Valine. L-Valine + 2-Oxoglutarate <=> 3-Methyl-2-oxobutanoic acid + L-Glutamate (R01214, EC 2.6.1.42). Catalysed by branched-chain amino acid aminotransferase: HNE05_15420, HNE05_04815.
(6) New starting compound: 2-Oxobutanoate => (S)-2-Aceto-2-hydroxybutanoate. Pyruvate + 2-Oxobutanoate <=> (S)-2-Aceto-2-hydroxybutanoate + CO2 (R08648, EC 2.2.1.6). Catalysed by acetolactate synthase I/II/III large subunit: HNE05_02415; acetolactate synthase I/III small subunit: ilvN.
(7) (S)-2-Aceto-2-hydroxybutanoate <=> (R)-3-Hydroxy-3-methyl-2-oxopentanoate (R05069, EC 1.1.1.86). Catalysed by ketol-acid reductoisomerase: ilvC.
(8) (R)-3-Hydroxy-3-methyl-2-oxopentanoate <=> (R)-2,3-Dihydroxy-3-methylpentanoate. (R)-2,3-Dihydroxy-3-methylpentanoate + NADP+ <=> (R)-3-Hydroxy-3-methyl-2-oxopentanoate + NADPH + H+ (R05068, EC 1.1.1.86). Catalysed by ketol-acid reductoisomerase: ilvC.
(9) (R)-2,3-Dihydroxy-3-methylpentanoate => (S)-3-Methyl-2-oxopentanoic acid. (R)-2,3-Dihydroxy-3-methylpentanoate <=> (S)-3-Methyl-2-oxopentanoic acid + H2O (R05070, EC 4.2.1.9). Catalysed by dihydroxy-acid dehydratase: ilvD.
(10) (S)-3-Methyl-2-oxopentanoic acid => L-Isoleucine. L-Isoleucine + 2-Oxoglutarate <=> (S)-3-Methyl-2-oxopentanoic acid + L-Glutamate (R02199, EC 2.6.1.42). Catalysed by branched-chain amino acid aminotransferase: HNE05_15420, HNE05_04815.

[Reaction sequence 2]
(1) 3-Methyl-2-oxobutanoic acid + Acetyl-CoA => alpha-Isopropylmalate. alpha-Isopropylmalate + CoA <=> Acetyl-CoA + 3-Methyl-2-oxobutanoic acid + H2O (R01213, EC 2.3.3.13). Catalysed by 2-isopropylmalate synthase: leuA (HNE05_13540).
(2) alpha-Isopropylmalate <=> (2R,3S)-3-Isopropylmalate. alpha-Isopropylmalate <=> 2-Isopropylmaleate + H2O (R03968, EC 4.2.1.33). Catalysed by 3-isopropylmalate/(R)-2-methylmalate dehydratase large subunit: leuC (HNE05_10340); 3-isopropylmalate/(R)-2-methylmalate dehydratase small subunit: leuD (HNE05_10335). Then: (2R,3S)-3-Isopropylmalate <=> 2-Isopropylmaleate + H2O (R04001, EC 4.2.1.33). Catalysed by 3-isopropylmalate/(R)-2-methylmalate dehydratase large subunit: leuC; 3-isopropylmalate/(R)-2-methylmalate dehydratase small subunit: leuD.
(3) (2R,3S)-3-Isopropylmalate => 4-Methyl-2-oxopentanoate. (2R,3S)-3-Isopropylmalate + NAD+ <=> (2S)-2-Isopropyl-3-oxosuccinate + NADH + H+ (R04426, EC 1.1.1.85). Catalysed by 3-isopropylmalate dehydrogenase: leuB (HNE05_10330). Then: 4-Methyl-2-oxopentanoate + CO2 <=> (2S)-2-Isopropyl-3-oxosuccinate (R01652). Non-enzymatic.

[Reaction sequence 3 (genes listed for only part of it)]
(1) Pyruvate => (R)-2-Methylmalate. Reaction R07399. No gene is listed for this step.
(2) (R)-2-Methylmalate => 2-Methylmaleate. (R)-2-Methylmalate <=> 2-Methylmaleate + H2O (R03896, EC 4.2.1.35). Catalysed by 3-isopropylmalate/(R)-2-methylmalate dehydratase large subunit: leuC; 3-isopropylmalate/(R)-2-methylmalate dehydratase small subunit: leuD.
(3) 2-Methylmaleate => D-erythro-3-Methylmalate. 2-Methylmaleate + H2O <=> D-erythro-3-Methylmalate (R03898, EC 4.2.1.35). Catalysed by 3-isopropylmalate/(R)-2-methylmalate dehydratase large subunit: leuC; 3-isopropylmalate/(R)-2-methylmalate dehydratase small subunit: leuD.
(4) D-erythro-3-Methylmalate => 2-Oxobutanoate. 2-Oxobutanoate + CO2 + NADH + H+ <=> D-erythro-3-Methylmalate + NAD+ (R00994, EC 1.1.1.85). Catalysed by 3-isopropylmalate dehydrogenase: leuB.

[Further reactions]
* L-Threonine => 2-Oxobutanoate. L-Threonine <=> 2-Oxobutanoate + Ammonia (R00996, EC 4.3.1.19). Catalysed by threonine dehydratase: ilvA (HNE05_19105).
* 3-Methyl-2-oxobutanoic acid <=> L-Valine. L-Valine + Pyruvate <=> 3-Methyl-2-oxobutanoic acid + L-Alanine (R01215, EC 2.6.1.66). Catalysed by alanine-synthesizing transaminase: HNE05_09435.
* 3-Methyl-2-oxobutanoic acid => L-Valine. L-Valine + H2O + NAD+ <=> 3-Methyl-2-oxobutanoic acid + Ammonia + NADH + H+ (R01434, EC 1.4.1.9). Catalysed by leucine dehydrogenase: HNE05_02785.
* (S)-3-Methyl-2-oxopentanoic acid => L-Isoleucine. L-Isoleucine + NAD+ + H2O <=> (S)-3-Methyl-2-oxopentanoic acid + Ammonia + NADH + H+ (R02196, EC 1.4.1.9). Catalysed by leucine dehydrogenase: HNE05_02785.
* L-Leucine <=> 4-Methyl-2-oxopentanoate. L-Leucine + H2O + NAD+ <=> 4-Methyl-2-oxopentanoate + Ammonia + NADH + H+ (R01088, EC 1.4.1.9). Catalysed by leucine dehydrogenase: HNE05_02785.
* L-Leucine <=> 4-Methyl-2-oxopentanoate. L-Leucine + 2-Oxoglutarate <=> 4-Methyl-2-oxopentanoate + L-Glutamate (R01090, EC 2.6.1.42). Catalysed by branched-chain amino acid aminotransferase: HNE05_15420, HNE05_04815.

Name of this pathway: Valine, leucine and isoleucine biosynthesis - Aquipseudomonas campi
KEGG pathway pcam00290
Class: Metabolism > Amino acid metabolism

[Modules complete in this genome]
* Valine/isoleucine biosynthesis, pyruvate => valine / 2-oxobutanoate => isoleucine (M00019)
* Isoleucine biosynthesis, threonine => 2-oxobutanoate => isoleucine (M00570)
* Leucine biosynthesis, 2-oxoisovalerate => 2-oxoisocaproate (M00432)
